A KEGG organism pathway
Organism: Symbiopectobacterium purcellii (Prokaryotes > Bacteria > Enterobacteria > Symbiopectobacterium)
Genes are placed on KEGG's reference pathway by orthology. The organism may not use every step.

Genes:
- K6K13_16205: type III secretion system needle complex protein [K03221]
- sctF (K6K13_18895): type III secretion system needle filament subunit SctF [K03221]
- ssaG (K6K13_19565): type III secretion system needle protein SsaG [K03221]
- K6K13_13315: type 1 fimbrial protein [K07345]
- K6K13_14215: type 1 fimbrial protein [K07345]
- sctE (K6K13_16235): type III secretion system translocon subunit SctE [K13285]
- sctE (K6K13_18815): type III secretion system translocon subunit SctE [K13285]
- K6K13_16225: IpaD/SipD/SspD family type III secretion system needle tip protein [K13287]
- K6K13_18805: IpaD/SipD/SspD family type III secretion system needle tip protein [K13287]
- sctI (K6K13_16200): type III secretion system inner rod subunit SctI [K22487]
- sctI (K6K13_18900): type III secretion system inner rod subunit SctI [K22487]

This pathway is Shigellosis - Symbiopectobacterium purcellii.
KEGG pathway sym05131
Class: Human Diseases > Infectious disease: bacterial
